Thhalv10011493m.g targets
Eutrema salsugineum, PlantRegMap

Method: promoter scan with the factor's binding motif, no further support

Genes with the motif in their promoter (520):
Thhalv10018049m.g, Thhalv10020137m.g, Thhalv10012222m.g, Thhalv10000258m.g, Thhalv10010262m.g, Thhalv10027830m.g, Thhalv10003427m.g, Thhalv10005507m.g, Thhalv10023461m.g, Thhalv10011359m.g, Thhalv10017215m.g, Thhalv10014810m.g, Thhalv10021273m.g, Thhalv10009567m.g, Thhalv10023263m.g, Thhalv10024427m.g, Thhalv10019827m.g, Thhalv10010659m.g, Thhalv10014782m.g, Thhalv10023320m.g, Thhalv10002276m.g, Thhalv10013325m.g, Thhalv10016266m.g, Thhalv10023488m.g, Thhalv10006277m.g,
Thhalv10000668m.g, Thhalv10016377m.g, Thhalv10029176m.g, Thhalv10023091m.g, Thhalv10008848m.g, Thhalv10027045m.g, Thhalv10003424m.g, Thhalv10003066m.g, Thhalv10001062m.g, Thhalv10002611m.g, Thhalv10022147m.g, Thhalv10020685m.g, Thhalv10006020m.g, Thhalv10023990m.g, Thhalv10014245m.g, Thhalv10017789m.g, Thhalv10019470m.g, Thhalv10000588m.g, Thhalv10006321m.g, Thhalv10002250m.g, Thhalv10015871m.g, Thhalv10023238m.g, Thhalv10015496m.g, Thhalv10010237m.g, Thhalv10007270m.g,
Thhalv10009786m.g, Thhalv10029411m.g, Thhalv10021421m.g, Thhalv10001104m.g, Thhalv10022935m.g, Thhalv10023605m.g, Thhalv10024616m.g, Thhalv10016615m.g, Thhalv10029521m.g, Thhalv10017606m.g, Thhalv10022374m.g, Thhalv10016490m.g, Thhalv10014941m.g, Thhalv10010399m.g, Thhalv10026429m.g, Thhalv10005104m.g, Thhalv10023900m.g, Thhalv10026993m.g, Thhalv10022346m.g, Thhalv10002138m.g, Thhalv10028737m.g, Thhalv10022348m.g, Thhalv10005583m.g, Thhalv10021235m.g, Thhalv10003376m.g,
Thhalv10013614m.g, Thhalv10016020m.g, Thhalv10002646m.g, Thhalv10006555m.g, Thhalv10018689m.g, Thhalv10013952m.g, Thhalv10028276m.g, Thhalv10009955m.g, Thhalv10027126m.g, Thhalv10020881m.g, Thhalv10017464m.g, Thhalv10012104m.g, Thhalv10004219m.g, Thhalv10027427m.g, Thhalv10026789m.g, Thhalv10018293m.g, Thhalv10027665m.g, Thhalv10010080m.g, Thhalv10022660m.g, Thhalv10024278m.g, Thhalv10013879m.g, Thhalv10020112m.g, Thhalv10004886m.g, Thhalv10011267m.g, Thhalv10010970m.g,
Thhalv10002663m.g, Thhalv10004366m.g, Thhalv10024771m.g, Thhalv10017096m.g, Thhalv10002426m.g, Thhalv10006143m.g, Thhalv10026479m.g, Thhalv10009545m.g, Thhalv10012625m.g, Thhalv10011823m.g, Thhalv10009977m.g, Thhalv10017864m.g, Thhalv10025158m.g, Thhalv10005405m.g, Thhalv10004276m.g, Thhalv10002549m.g, Thhalv10000433m.g, Thhalv10008555m.g, Thhalv10005348m.g, Thhalv10010675m.g, Thhalv10003285m.g, Thhalv10016159m.g, Thhalv10009574m.g, Thhalv10012648m.g, Thhalv10020381m.g,
Thhalv10013861m.g, Thhalv10005387m.g, Thhalv10014736m.g, Thhalv10022763m.g, Thhalv10000350m.g, Thhalv10010049m.g, Thhalv10008886m.g, Thhalv10007517m.g, Thhalv10011127m.g, Thhalv10026045m.g, Thhalv10011816m.g, Thhalv10006215m.g, Thhalv10002510m.g, Thhalv10003269m.g, Thhalv10027053m.g, Thhalv10008117m.g, Thhalv10023968m.g, Thhalv10000666m.g, Thhalv10010449m.g, Thhalv10016600m.g, Thhalv10002989m.g, Thhalv10016097m.g, Thhalv10015786m.g, Thhalv10007269m.g, Thhalv10001105m.g,
Thhalv10001470m.g, Thhalv10011107m.g, Thhalv10006039m.g, Thhalv10025998m.g, Thhalv10022994m.g, Thhalv10013484m.g, Thhalv10026825m.g, Thhalv10021007m.g, Thhalv10017890m.g, Thhalv10014514m.g, Thhalv10009663m.g, Thhalv10020660m.g, Thhalv10001935m.g, Thhalv10006402m.g, Thhalv10024345m.g, Thhalv10015711m.g, Thhalv10022234m.g, Thhalv10029281m.g, Thhalv10010715m.g, Thhalv10024760m.g, Thhalv10013982m.g, Thhalv10015341m.g, Thhalv10026911m.g, Thhalv10028755m.g, Thhalv10027293m.g,
Thhalv10021187m.g, Thhalv10000986m.g, Thhalv10022163m.g, Thhalv10003986m.g, Thhalv10026596m.g, Thhalv10000988m.g, Thhalv10005021m.g, Thhalv10012391m.g, Thhalv10006393m.g, Thhalv10012829m.g, Thhalv10008479m.g, Thhalv10028608m.g, Thhalv10020509m.g, Thhalv10010783m.g, Thhalv10026817m.g, Thhalv10020817m.g, Thhalv10015537m.g, Thhalv10003244m.g, Thhalv10005081m.g, Thhalv10019232m.g, Thhalv10023435m.g, Thhalv10023251m.g, Thhalv10014702m.g, Thhalv10015023m.g, Thhalv10001303m.g,
Thhalv10019300m.g, Thhalv10019160m.g, Thhalv10010229m.g, Thhalv10026488m.g, Thhalv10018505m.g, Thhalv10009263m.g, Thhalv10002832m.g, Thhalv10015018m.g, Thhalv10021672m.g, Thhalv10000422m.g, Thhalv10001000m.g, Thhalv10023327m.g, Thhalv10000353m.g, Thhalv10023347m.g, Thhalv10027177m.g, Thhalv10021029m.g, Thhalv10017658m.g, Thhalv10017373m.g, Thhalv10015334m.g, Thhalv10006565m.g, Thhalv10000997m.g, Thhalv10021553m.g, Thhalv10015228m.g, Thhalv10009566m.g, Thhalv10005504m.g,
Thhalv10022405m.g, Thhalv10023274m.g, Thhalv10005914m.g, Thhalv10026996m.g, Thhalv10004549m.g, Thhalv10006647m.g, Thhalv10015968m.g, Thhalv10010244m.g, Thhalv10023336m.g, Thhalv10000832m.g, Thhalv10027557m.g, Thhalv10028882m.g, Thhalv10008533m.g, Thhalv10027730m.g, Thhalv10029236m.g, Thhalv10015427m.g, Thhalv10028339m.g, Thhalv10004882m.g, Thhalv10006890m.g, Thhalv10010046m.g, Thhalv10023737m.g, Thhalv10014946m.g, Thhalv10029498m.g, Thhalv10021125m.g, Thhalv10008203m.g,
Thhalv10007545m.g, Thhalv10024348m.g, Thhalv10027129m.g, Thhalv10015409m.g, Thhalv10001767m.g, Thhalv10018604m.g, Thhalv10010571m.g, Thhalv10017394m.g, Thhalv10006314m.g, Thhalv10027061m.g, Thhalv10000909m.g, Thhalv10010608m.g, Thhalv10001404m.g, Thhalv10022231m.g, Thhalv10002412m.g, Thhalv10006866m.g, Thhalv10029286m.g, Thhalv10022969m.g, Thhalv10017787m.g, Thhalv10008026m.g, Thhalv10000416m.g, Thhalv10024622m.g, Thhalv10008194m.g, Thhalv10019047m.g, Thhalv10023666m.g,
Thhalv10006233m.g, Thhalv10010546m.g, Thhalv10006019m.g, Thhalv10018420m.g, Thhalv10000220m.g, Thhalv10000919m.g, Thhalv10006477m.g, Thhalv10020689m.g, Thhalv10029172m.g, Thhalv10028211m.g, Thhalv10029192m.g, Thhalv10001121m.g, Thhalv10004175m.g, Thhalv10002239m.g, Thhalv10009505m.g, Thhalv10013383m.g, Thhalv10006080m.g, Thhalv10018492m.g, Thhalv10022957m.g, Thhalv10016187m.g, Thhalv10011739m.g, Thhalv10004074m.g, Thhalv10011083m.g, Thhalv10018896m.g, Thhalv10013912m.g,
Thhalv10027406m.g, Thhalv10012527m.g, Thhalv10006672m.g, Thhalv10028373m.g, Thhalv10005484m.g, Thhalv10014869m.g, Thhalv10009276m.g, Thhalv10001599m.g, Thhalv10001177m.g, Thhalv10011340m.g, Thhalv10009041m.g, Thhalv10016987m.g, Thhalv10005531m.g, Thhalv10020015m.g, Thhalv10005154m.g, Thhalv10024414m.g, Thhalv10015668m.g, Thhalv10012257m.g, Thhalv10005330m.g, Thhalv10019829m.g, Thhalv10014252m.g, Thhalv10014932m.g, Thhalv10014686m.g, Thhalv10000962m.g, Thhalv10007075m.g,
Thhalv10002638m.g, Thhalv10019391m.g, Thhalv10013852m.g, Thhalv10021524m.g, Thhalv10029264m.g, Thhalv10016143m.g, Thhalv10007300m.g, Thhalv10024112m.g, Thhalv10018822m.g, Thhalv10014596m.g, Thhalv10016729m.g, Thhalv10013445m.g, Thhalv10014635m.g, Thhalv10002980m.g, Thhalv10016318m.g, Thhalv10005498m.g, Thhalv10021424m.g, Thhalv10016956m.g, Thhalv10024359m.g, Thhalv10011960m.g, Thhalv10019958m.g, Thhalv10006901m.g, Thhalv10011169m.g, Thhalv10001130m.g, Thhalv10019057m.g,
Thhalv10007459m.g, Thhalv10015049m.g, Thhalv10004935m.g, Thhalv10016082m.g, Thhalv10022262m.g, Thhalv10027670m.g, Thhalv10002923m.g, Thhalv10022069m.g, Thhalv10004668m.g, Thhalv10009380m.g, Thhalv10011206m.g, Thhalv10006455m.g, Thhalv10009552m.g, Thhalv10009816m.g, Thhalv10018705m.g, Thhalv10017288m.g, Thhalv10009013m.g, Thhalv10023618m.g, Thhalv10018399m.g, Thhalv10006677m.g, Thhalv10006382m.g, Thhalv10011785m.g, Thhalv10015708m.g, Thhalv10018453m.g, Thhalv10010218m.g,
Thhalv10013774m.g, Thhalv10000120m.g, Thhalv10013835m.g, Thhalv10026690m.g, Thhalv10019390m.g, Thhalv10021183m.g, Thhalv10023055m.g, Thhalv10001828m.g, Thhalv10000390m.g, Thhalv10003385m.g, Thhalv10010607m.g, Thhalv10019987m.g, Thhalv10001076m.g, Thhalv10029481m.g, Thhalv10018616m.g, Thhalv10020642m.g, Thhalv10024137m.g, Thhalv10014897m.g, Thhalv10016462m.g, Thhalv10002674m.g, Thhalv10028069m.g, Thhalv10012406m.g, Thhalv10018117m.g, Thhalv10029199m.g, Thhalv10017423m.g,
Thhalv10025865m.g, Thhalv10017478m.g, Thhalv10011693m.g, Thhalv10017711m.g, Thhalv10016717m.g, Thhalv10022330m.g, Thhalv10000355m.g, Thhalv10002198m.g, Thhalv10016373m.g, Thhalv10024044m.g, Thhalv10009776m.g, Thhalv10001190m.g, Thhalv10000329m.g, Thhalv10025582m.g, Thhalv10025116m.g, Thhalv10011942m.g, Thhalv10027673m.g, Thhalv10002251m.g, Thhalv10005681m.g, Thhalv10002424m.g, Thhalv10016926m.g, Thhalv10013322m.g, Thhalv10024857m.g, Thhalv10002379m.g, Thhalv10011233m.g,
Thhalv10002676m.g, Thhalv10026970m.g, Thhalv10011556m.g, Thhalv10023443m.g, Thhalv10008916m.g, Thhalv10022133m.g, Thhalv10020560m.g, Thhalv10005051m.g, Thhalv10014660m.g, Thhalv10015151m.g, Thhalv10009769m.g, Thhalv10016770m.g, Thhalv10028273m.g, Thhalv10022662m.g, Thhalv10001831m.g, Thhalv10015782m.g, Thhalv10011893m.g, Thhalv10013010m.g, Thhalv10002026m.g, Thhalv10024344m.g, Thhalv10007598m.g, Thhalv10009238m.g, Thhalv10003881m.g, Thhalv10002718m.g, Thhalv10015469m.g,
Thhalv10003994m.g, Thhalv10002243m.g, Thhalv10025386m.g, Thhalv10022986m.g, Thhalv10022151m.g, Thhalv10012210m.g, Thhalv10014733m.g, Thhalv10011108m.g, Thhalv10007062m.g, Thhalv10021662m.g, Thhalv10011471m.g, Thhalv10015377m.g, Thhalv10019290m.g, Thhalv10022009m.g, Thhalv10029056m.g, Thhalv10004534m.g, Thhalv10005289m.g, Thhalv10013360m.g, Thhalv10019269m.g, Thhalv10023090m.g, Thhalv10007419m.g, Thhalv10000671m.g, Thhalv10004339m.g, Thhalv10003129m.g, Thhalv10001165m.g,
Thhalv10004757m.g, Thhalv10002792m.g, Thhalv10020123m.g, Thhalv10026831m.g, Thhalv10009997m.g, Thhalv10008870m.g, Thhalv10019778m.g, Thhalv10025902m.g, Thhalv10018655m.g, Thhalv10001571m.g, Thhalv10015354m.g, Thhalv10028216m.g, Thhalv10011828m.g, Thhalv10010838m.g, Thhalv10002445m.g, Thhalv10025847m.g, Thhalv10003758m.g, Thhalv10001402m.g, Thhalv10011597m.g, Thhalv10000161m.g, Thhalv10016105m.g, Thhalv10017706m.g, Thhalv10006319m.g, Thhalv10022844m.g, Thhalv10025784m.g,
Thhalv10026258m.g, Thhalv10016643m.g, Thhalv10001742m.g, Thhalv10002040m.g, Thhalv10027515m.g, Thhalv10026167m.g, Thhalv10013441m.g, Thhalv10003170m.g, Thhalv10024924m.g, Thhalv10027198m.g, Thhalv10016366m.g, Thhalv10029493m.g, Thhalv10022948m.g, Thhalv10003077m.g, Thhalv10026278m.g, Thhalv10002054m.g, Thhalv10023712m.g, Thhalv10004348m.g, Thhalv10023054m.g, Thhalv10007611m.g
